Pathway: Glutathione metabolism - Penicillium oxalicum
KEGG pathway pou00480
Organism: Penicillium oxalicum (Eukaryotes > Fungi > Ascomycetes > Eurotiomycetes)
Projected from a reference pathway through KEGG orthologs, so not all of it need apply to this organism.
Only part of this genome's gene assignments is listed here.
Class: Metabolism > Metabolism of other amino acids

Glutathione biosynthesis, glutamate => glutathione (module M00118, complete in this genome)
(1) L-Glutamate => gamma-L-Glutamyl-L-cysteine. ATP + L-Glutamate + L-Cysteine <=> ADP + Orthophosphate + gamma-L-Glutamyl-L-cysteine (R00894, EC 6.3.2.2). Catalysed by glutamate---cysteine ligase catalytic subunit: POX_g08609; glutamate---cysteine ligase regulatory subunit: POX_b02809.
(2) gamma-L-Glutamyl-L-cysteine => Glutathione. ATP + gamma-L-Glutamyl-L-cysteine + Glycine <=> ADP + Orthophosphate + Glutathione (R00497, EC 6.3.2.3). Catalysed by glutathione synthase: POX_a00658.

Further reactions
* 5-Oxoproline => L-Glutamate. ATP + 5-Oxoproline + 2 H2O <=> ADP + Orthophosphate + L-Glutamate (R00251, EC 3.5.2.9). Catalysed by 5-oxoprolinase (ATP-hydrolysing): POX_a01917, POX_f08163.
* NADPH + Glutathione disulfide => NADP+ + Glutathione. 2 Glutathione + NADP+ <=> Glutathione disulfide + NADPH + H+ (R00115, EC 1.8.1.7). Catalysed by glutathione reductase (NADPH): POX_c03997.
* Glutathione => Cys-Gly + L-Glutamate. Glutathione + H2O <=> Cys-Gly + L-Glutamate (R00494, EC 3.4.19.13). Catalysed by gamma-glutamyltranspeptidase / glutathione hydrolase: POX_b03434, POX_c04035.
* Glutathione + L-Amino acid => (5-L-Glutamyl)-L-amino acid + Cys-Gly. Glutathione + L-Amino acid <=> Cys-Gly + (5-L-Glutamyl)-L-amino acid (R01262, EC 2.3.2.2). Catalysed by gamma-glutamyltranspeptidase / glutathione hydrolase: POX_b03434, POX_c04035.
* RX + Glutathione => R-S-Glutathione. RX + Glutathione <=> Halide + R-S-Glutathione (R03522, EC 2.5.1.18). Catalysed by glutathione S-transferase: POX_a00737, POX_b02906, POX_b02915, POX_c03511, POX_c04043, POX_d05515; glutathione dehydrogenase/transferase: POX_d05108.
* R-S-Glutathione => R-S-Cysteinylglycine + L-Glutamate. R-S-Glutathione + H2O <=> R-S-Cysteinylglycine + L-Glutamate (R03916, EC 2.3.2.2). Catalysed by gamma-glutamyltranspeptidase / glutathione hydrolase: POX_b03434, POX_c04035.
* Glutathione <=> Cys-Gly + 5-Oxoproline (R11861, EC 4.3.2.7). Catalysed by glutathione-specific gamma-glutamylcyclotransferase: POX_g08730.
* Glutathione => Glutathione disulfide. 2 Glutathione + ROOH <=> Glutathione disulfide + H2O + ROH (R12578, EC 1.11.1.27). Catalysed by glutaredoxin/glutathione-dependent peroxiredoxin: POX_a00960, POX_b02397.
* Tryparedoxin => Tryparedoxin disulfide. 2'-Deoxyribonucleoside diphosphate + Tryparedoxin disulfide + H2O <=> Ribonucleoside diphosphate + Tryparedoxin (R08363, EC 1.17.4.1). Catalysed by ribonucleoside-diphosphate reductase subunit M1: POX_h09471; ribonucleoside-diphosphate reductase subunit M2: POX_d05327.
* Trypanothione => Trypanothione disulfide. 2'-Deoxyribonucleoside diphosphate + Trypanothione disulfide + H2O <=> Ribonucleoside diphosphate + Trypanothione (R08364, EC 1.17.4.1). Catalysed by ribonucleoside-diphosphate reductase subunit M1: POX_h09471; ribonucleoside-diphosphate reductase subunit M2: POX_d05327.
* NADP+ => NADPH. Isocitrate + NADP+ <=> 2-Oxoglutarate + CO2 + NADPH + H+ (R00267, EC 1.1.1.42). Catalysed by isocitrate dehydrogenase: POX_g08743.
* NADP+ => NADPH. 6-Phospho-D-gluconate + NADP+ <=> D-Ribulose 5-phosphate + CO2 + NADPH + H+ (R01528, EC 1.1.1.44). Catalysed by 6-phosphogluconate dehydrogenase: POX_a01111, POX_a01154.
* NADP+ => NADPH. beta-D-Glucose 6-phosphate + NADP+ <=> D-Glucono-1,5-lactone 6-phosphate + NADPH + H+ (R02736, EC 1.1.1.363, 1.1.1.49). Catalysed by glucose-6-phosphate 1-dehydrogenase: POX_g08718.
* L-Ornithine => Putrescine. L-Ornithine <=> Putrescine + CO2 (R00670, EC 4.1.1.17). Catalysed by ornithine decarboxylase: POX_b02324, POX_f08144.
* Putrescine => Spermidine. S-Adenosylmethioninamine + Putrescine <=> 5'-Methylthioadenosine + Spermidine (R01920, EC 2.5.1.16). Catalysed by spermidine synthase: POX_c03663.
* Cadaverine => Aminopropylcadaverine. S-Adenosylmethioninamine + Cadaverine <=> 5'-Methylthioadenosine + Aminopropylcadaverine (R08359, EC 2.5.1.16). Catalysed by spermidine synthase: POX_c03663.

Modules complete in this genome
* Glutathione biosynthesis, glutamate => glutathione (M00118)
